EMBL GEMs Adhaeribacter aquaticus DSM 16391: Pyruvate metabolism
Organism: Adhaeribacter aquaticus DSM 16391
7 reactions and 7 genes.
The model file names no subsystems; reactions are grouped by the subsystem or pathway that their identifiers have in BiGG, VMH, KEGG or MetaCyc, so a group may be only a fragment of its pathway.

1. Acetyl-CoA synthetase (ACS), EC 6.2.1.1
   Acetate + ATP + Coenzyme A → Acetyl-CoA + AMP + Diphosphate  (cytosol)
   Genes: WP_026463958.1

2. Alcohol dehydrogenase (ethanol) (ALCD2x), EC 1.1.1.71
   Ethanol + Nicotinamide adenine dinucleotide ⇌ Acetaldehyde + H+ + Nicotinamide adenine dinucleotide - reduced  (cytosol)
   Genes: WP_026464322.1

3. Aldose reductase (acetol) (ALR3)
   Acetol + H+ + Nicotinamide adenine dinucleotide phosphate - reduced → (S)-Propane-1,2-diol + Nicotinamide adenine dinucleotide phosphate  (cytosol)

4. (S)-Malate:(acceptor) oxidoreductase (DMALRED), EC 1.1.5.4
   Flavin adenine dinucleotide oxidized + L-Malate → Flavin adenine dinucleotide reduced + Oxaloacetate  (cytosol)
   Genes: WP_026464163.1

5. D-lactate dehydrogenase (LDH_D), EC 1.1.1.28
   D-Lactate + Nicotinamide adenine dinucleotide ⇌ H+ + Nicotinamide adenine dinucleotide - reduced + Pyruvate  (cytosol)
   Genes: WP_051359975.1

6. Pyruvate flavodoxin oxidoreductase (PFOR), EC 1.2.7.-, 1.2.7.1
   Coenzyme A + H+ + Pyruvate + Flavodoxin (oxidized) - obsolete → Acetyl-CoA + CO2 + Flavodoxin (reduced) - obsolete  (cytosol)
   Genes: WP_026463582.1 and WP_026464707.1

7. Pyruvate decarboxylase (PYRDC), EC 4.1.1.1
   H+ + Pyruvate → Acetaldehyde + CO2  (cytosol)
   Genes: WP_026464271.1